MapMan bin: Photosynthesis > photophosphorylation > chlororespiration > NADH dehydrogenase-like (NDH) complex > lumen subcomplex L > component PnsL5
Species: Cardamine hirsuta
Database: MapMan bin assignment (PLAZA 5.0)
Identifier: 1.1.8.1.4.5
Parent bin: Photosynthesis > photophosphorylation > chlororespiration > NADH dehydrogenase-like (NDH) complex > lumen subcomplex L

Genes assigned to this bin (1):
- CARHR200350
